Organism: Okibacterium fritillariae. Proteins placed by automatic annotation (unreviewed entries).

Sub-pathway: chorismate from D-erythrose 4-phosphate and phosphoenolpyruvate
Step 1 of 7: 3-deoxy-7-phosphoheptulonate synthase (EC 2.5.1.54). Genes: SAMN06309945_1727 (A0A1T5JNM4)
  D-erythrose 4-phosphate + phosphoenolpyruvate + H2O = 7-phospho-2-dehydro-3-deoxy-D-arabino-heptonate + phosphate [RHEA:14717]
Step 2 of 7: 3-dehydroquinate synthase (EC 4.2.3.4). Genes: aroB (SAMN06309945_1548, A0A1T5JHD6)
  7-phospho-2-dehydro-3-deoxy-D-arabino-heptonate = 3-dehydroquinate + phosphate [RHEA:21968]
Step 3 of 7: 3-dehydroquinate dehydratase (EC 4.2.1.10). Genes: aroQ (SAMN06309945_1549, A0A1T5JHB7)
  3-dehydroquinate = 3-dehydroshikimate + H2O [RHEA:21096]
Step 4 of 7: shikimate dehydrogenase (NADP(+)) (EC 1.1.1.25). Genes: SAMN06309945_1545 (A0A1T5JH81)
  shikimate + NADP(+) = 3-dehydroshikimate + NADPH + H(+) [RHEA:17737]
Step 5 of 7: shikimate kinase (EC 2.7.1.71). Genes: aroK (SAMN06309945_1547, A0A1T5JH51)
  shikimate + ATP = 3-phosphoshikimate + ADP + H(+) [RHEA:13121]
Step 6 of 7: 3-phosphoshikimate 1-carboxyvinyltransferase (EC 2.5.1.19). Genes: aroA (SAMN06309945_2254, A0A1T5KHN9)
  3-phosphoshikimate + phosphoenolpyruvate = 5-O-(1-carboxyvinyl)-3-phosphoshikimate + phosphate [RHEA:21256]
Step 7 of 7: chorismate synthase (EC 4.2.3.5). Genes: aroC (SAMN06309945_1546, A0A1T5JH12)
  5-O-(1-carboxyvinyl)-3-phosphoshikimate = chorismate + phosphate [RHEA:21020]

Pathway: chorismate biosynthesis (metabolic intermediate biosynthesis) in Okibacterium fritillariae.
